Phosphatidylethanolamine biosynthesis in Plasmodium falciparum 3D7

Class: Phospholipid metabolism. Proteins placed by automatic annotation (unreviewed entries).

Sub-pathway: phosphatidylethanolamine from CDP-diacylglycerol
Step 2 of 2: phosphatidylserine decarboxylase (EC 4.1.1.65). Genes: PF3D7_0927900 (Q8I2N0)
  a 1,2-diacyl-sn-glycero-3-phospho-L-serine + H(+) = a 1,2-diacyl-sn-glycero-3-phosphoethanolamine + CO2 [RHEA:20828]

Not placed at a step:
Other members. Genes: PF3D7_1347700 (Q8IDM2)
